Lipoprotein biosynthesis (diacylglyceryl transfer) in Azospirillum griseum

Class: Protein modification. Proteins placed by automatic annotation (unreviewed entries).

Member: phosphatidylglycerol--prolipoprotein diacylglyceryl transferase (EC 2.5.1.145). Genes: lgt (EJ903_14100, A0A3S0R8A1)
  L-cysteinyl-[prolipoprotein] + a 1,2-diacyl-sn-glycero-3-phospho-(1'-sn-glycerol) = an S-1,2-diacyl-sn-glyceryl-L-cysteinyl-[prolipoprotein] + sn-glycerol 1-phosphate + H(+) [RHEA:56712]
